Organism: Nocardioides psychrotolerans. Proteins placed by automatic annotation (unreviewed entries).

Member: enoyl-[acyl-carrier-protein] reductase (NADH) (EC 1.3.1.9). Genes: SAMN05216561_11121 (A0A1I3JTQ7)
  a 2,3-saturated acyl-[ACP] + NAD(+) = a (2E)-enoyl-[ACP] + NADH + H(+) [RHEA:10240]

Pathway: mycolic acid biosynthesis (lipid metabolism) in Nocardioides psychrotolerans.
